23S rRNA modification in Nisaea acidiphila MEBiC11861

Genome GCF_024662015.1 (Alphaproteobacteria); 4 of 12 orthologous groups present.

- RlmE, 23S rRNA U2552 (ribose-2'-O)-methylase RlmE/FtsJ (COG0293; EC 2.1.1.166): NUH88_RS18220 (WP_257767898.1, 255 aa)
  uridine(2552) in 23S rRNA + S-adenosyl-L-methionine = 2'-O-methyluridine(2552) in 23S rRNA + S-adenosyl-L-homocysteine + H(+)
- RlmH, 23S rRNA pseudoU1915 N3-methylase RlmH (COG1576; EC 2.1.1.177): NUH88_RS11705 (WP_257766592.1, 152 aa)
  pseudouridine(1915) in 23S rRNA + S-adenosyl-L-methionine = N(3)-methylpseudouridine(1915) in 23S rRNA + S-adenosyl-L-homocysteine + H(+)
- RlmN, 23S rRNA A2503 and tRNA A37 adenine C2-methylase RlmN (COG0820; EC 2.1.1.192): NUH88_RS12970 (WP_257766833.1, 380 aa)
  (1) adenosine(2503) in 23S rRNA + 2 reduced [2Fe-2S]-[ferredoxin] + 2 S-adenosyl-L-methionine = 2-methyladenosine(2503) in 23S rRNA + 5'-deoxyadenosine + L-methionine + 2 oxidized [2Fe-2S]-[ferredoxin] + S-adenosyl-L-homocysteine. (2) adenosine(37) in tRNA + 2 reduced [2Fe-2S]-[ferredoxin] + 2 S-adenosyl-L-methionine = 2-methyladenosine(37) in tRNA + 5'-deoxyadenosine + L-methionine + 2 oxidized [2Fe-2S]-[ferredoxin] + S-adenosyl-L-homocysteine
- RluA, 23S rRNA- or tRNA-specific pseudouridine synthase RluA (COG0564; EC 5.4.99.28;EC 5.4.99.29): NUH88_RS14880 (WP_257767189.1, 332 aa), NUH88_RS16820 (WP_257767556.1, 330 aa), NUH88_RS21020 (WP_257768737.1, 230 aa)
  uridine(32) in tRNA = pseudouridine(32) in tRNA; uridine(746) in 23S rRNA = pseudouridine(746) in 23S rRNA
Not found in this genome: RlmF (COG3129), RlmJ (COG2961), RlmK (COG1092), RlmL (COG0116), RlmM (COG2933), RlhA (COG0826), MrnC (COG1939), YhaM (COG3481)
